Pyruvate fermentation to lactate in Enterococcus devriesei

Class: Fermentation. Proteins placed by automatic annotation (unreviewed entries).

Sub-pathway: (S)-lactate from pyruvate
Step 1 of 1: L-lactate dehydrogenase (EC 1.1.1.27). Genes: ldh (RV00_GL000654, A0A1L8SS51)
  (S)-lactate + NAD(+) = pyruvate + NADH + H(+) [RHEA:23444]
